Gluconeogenesis in Eikenella corrodens KCOM 3110

Genome GCF_003990355.1 (Betaproteobacteria); 3 of 6 orthologous groups present.

- PpsA, Phosphoenolpyruvate synthase/pyruvate phosphate dikinase (COG0574; EC 2.7.9.1;EC 2.7.9.2): ELB75_RS11625 (WP_126984032.1, 797 aa)
  pyruvate + phosphate + ATP = phosphoenolpyruvate + AMP + diphosphate + H(+); pyruvate + ATP + H2O = phosphoenolpyruvate + AMP + phosphate + 2 H(+)
- Fbp, Fructose-1,6-bisphosphatase (COG0158; EC 3.1.3.11): ELB75_RS05565 (WP_126983071.1, 324 aa)
  beta-D-fructose 1,6-bisphosphate + H2O = beta-D-fructose 6-phosphate + phosphate
- SuhB, Archaeal fructose-1,6-bisphosphatase (COG0483; EC 3.1.3.11): ELB75_RS00345 (WP_164726752.1, 262 aa), ELB75_RS09510 (WP_126983709.1, 263 aa)
  beta-D-fructose 1,6-bisphosphate + H2O = beta-D-fructose 6-phosphate + phosphate
Not found in this genome: PckA (COG1866), PckG (COG1274), FbpC (COG3855)
